Regulation of TP53 Activity through Phosphorylation

Organism: Canis familiaris
Source: Reactome R-CFA-6804756; GO: regulation of signal transduction by p53 class mediator (GO:1901796)

Inferred computationally, by protein orthology, from the curated human pathway; names of forms and residue numbers follow that pathway's proteins.

Evidence (PubMed): 9925639, 17591690, 21317932, 14702041, 18490454, 10884347, 11546806, 12914926, 12393879, 10570149, 11551930, 19965871, 10673501, 11447225, 9843217, 11780126, 10710310, 10673500, 11740489, 9733514, 10435622, 17349958, 15053879, 9733515, 12064478, 12851404, 11239457, 20959462, 22611192, 15866171

Part of: Regulation of TP53 Activity

Steps, following the curated links (steps without a link are placed after those that make their inputs):

(1) ATM phosphorylates TP53 at S15
TP53 Tetramer + 4 ATP → p-S15-TP53 Tetramer + 4 ADP
Compartment: nucleoplasm
Enzyme or catalyst: phospho-ATM, protein serine/threonine kinase activity (EC 2.7.11.-)
Where:
  TP53 Tetramer = complex of 4 TP53
  p-S15-TP53 Tetramer = complex of 4 p-S15-TP53
  p-S15-TP53: with O-phospho-L-serine at 15
  phospho-ATM: with O-phospho-L-serine at 1981, N6-acetyl-L-lysine at 3016
Evidence (PubMed): 9733515, 9733514, 9843217
Follows, from another pathway: MRN activates ATM (in DNA Damage/Telomere Stress Induced Senescence); MRN bound to shortened telomeres activates ATM (in DNA Damage/Telomere Stress Induced Senescence); TP53 forms homotetramers (in Regulation of TP53 Expression)
Followed by: step 7, step 5, step 6

(2) AMPK phosphorylates TP53
TP53 Tetramer + 4 ATP → p-S15-TP53 Tetramer + 4 ADP
Compartment: nucleoplasm
Enzyme or catalyst: Activated AMPK heterotrimer, AMP-activated protein kinase activity (EC 2.7.11.1)
Where:
  Activated AMPK heterotrimer = complex of AMPK beta, phospho-PRKAA2, AMPK gamma, AMP
  AMPK beta = any of PRKAB2, PRKAB1
  phospho-PRKAA2: with O-phospho-L-threonine at 172
  AMPK gamma = any of PRKAG1, PRKAG2, PRKAG3
Evidence (PubMed): 15866171, 24874608
Follows, from another pathway: TP53 forms homotetramers (in Regulation of TP53 Expression)
Followed by: step 6

(3) TP53RK phosphorylates TP53
TP53 Tetramer + 4 ATP → p-S15-TP53 Tetramer + 4 ADP
Compartment: nucleoplasm
Enzyme or catalyst: TP53RK, protein serine/threonine kinase activity (EC 2.7.11.-)
Evidence (PubMed): 11546806, 12914926
Follows, from another pathway: TP53 forms homotetramers (in Regulation of TP53 Expression)
Followed by: step 6

(4) ATR phosphorylates TP53
TP53 Tetramer + 4 ATP → p-S15-TP53 Tetramer + 4 ADP
Compartment: nucleoplasm
Enzyme or catalyst: ATR:ATRIP:RPA:3' overhanging ssDNA-DSBs:p-MRN:p-S1981,Ac-K3016-ATM:KAT5:BRCA1-C complex:EXO1,DNA2:BLM,WRN:p-S990,Ac-K1249-BRIP1:RAD17:RFC:RAD9:HUS1:RAD1:RHNO1:TOPBP1, protein serine/threonine kinase activity (active unit: ATR:ATRIP) (EC 2.7.11.-)
Where:
  ATR:ATRIP:RPA:3' overhanging ssDNA-DSBs:p-MRN:p-S1981,Ac-K3016-ATM:KAT5:BRCA1-C complex:EXO1,DNA2:BLM,WRN:p-S990,Ac-K1249-BRIP1:RAD17:RFC:RAD9:HUS1:RAD1:RHNO1:TOPBP1 = complex of TOPBP1, ATR:ATRIP:RPA:3' overhanging ssDNA-DSBs:p-MRN:p-S1981,Ac-K3016-ATM:KAT5:BRCA1-C complex:EXO1,DNA2:BLM,WRN:p-S990,Ac-K1249-BRIP1, RAD17:RFC, RAD9:HUS1:RAD1, RHNO1
  ATR:ATRIP:RPA:3' overhanging ssDNA-DSBs:p-MRN:p-S1981,Ac-K3016-ATM:KAT5:BRCA1-C complex:EXO1,DNA2:BLM,WRN:p-S990,Ac-K1249-BRIP1 = complex of ATR:ATRIP, RPA:3' overhanging ssDNA-DSBs:p-MRN:p-S1981,Ac-K3016-ATM:KAT5:BRCA1-C complex:EXO1,DNA2:BLM,WRN:p-S990,Ac-K1249-BRIP1
  ATR:ATRIP = complex of ATRIP, ATR
  RPA:3' overhanging ssDNA-DSBs:p-MRN:p-S1981,Ac-K3016-ATM:KAT5:BRCA1-C complex:EXO1,DNA2:BLM,WRN:p-S990,Ac-K1249-BRIP1 = complex of 3' overhanging ssDNA-DSBs:p-MRN:p-S1981,Ac-K3016-ATM:KAT5:BRCA1-C complex:EXO1,DNA2:BLM,WRN:p-S990,Ac-K1249-BRIP1, RPA heterotrimer
  3' overhanging ssDNA-DSBs:p-MRN:p-S1981,Ac-K3016-ATM:KAT5:BRCA1-C complex:EXO1,DNA2:BLM,WRN:p-S990,Ac-K1249-BRIP1 = complex of 3' overhanging ssDNA-DSBs:p-MRN:p-S1981,Ac-K3016-ATM:KAT5, EXO1,DNA2:BLM,WRN, phospho-BRIP1, BRCA1-C complex
  3' overhanging ssDNA-DSBs:p-MRN:p-S1981,Ac-K3016-ATM:KAT5 = complex of KAT5, phospho-ATM, 3' overhanging ssDNA-DSBs:p-MRN
  3' overhanging ssDNA-DSBs:p-MRN = complex of 3' overhanging DNA at resected DSB ends, p-MRN
  p-MRN = complex of MRE11, RAD50, p-S343-NBN
  p-S343-NBN: with O-phospho-L-serine at 343
  EXO1,DNA2:BLM,WRN = any of DNA2:BLM:TOP3A:RMI1:RMI2, EXO1:BLM,WRN, DNA2:WRN
  DNA2:BLM:TOP3A:RMI1:RMI2 = complex of BLM:TOP3A:RMI1:RMI2, DNA2
  BLM:TOP3A:RMI1:RMI2 = complex of RMI2, TOP3A, Ghost homologue of RMI1, BLM
  EXO1:BLM,WRN = complex of EXO1, BLM,WRN
  BLM,WRN = any of BLM, WRN
  DNA2:WRN = complex of DNA2, WRN
  phospho-BRIP1: with O-phospho-L-serine at 990, N6-acetyl-L-lysine at 1249
  BRCA1-C complex = complex of p-S327,T847,T859-RBBP8 homotetramer, p-5S-BRCA1:p-2T-BARD1
  p-S327,T847,T859-RBBP8 homotetramer = complex of 4 phospho-RBBP8 {O-phospho-L-serine at 327, O-phospho-L-threonine at 847, O-phospho-L-threonine at 859}
  p-5S-BRCA1:p-2T-BARD1 = any of p-5S-BRCA1:p-2T-BARD1, K6PolyUb,p-5S-BRCA1:K6PolyUb,p-2T-BARD1
  K6PolyUb,p-5S-BRCA1:K6PolyUb,p-2T-BARD1 = complex of phospho-BARD1 {ubiquitinylated lysine, O-phospho-L-threonine at 714, O-phospho-L-threonine at 734}, phospho-BRCA1 {O-phospho-L-serine at 988, O-phospho-L-serine at 1387, O-phospho-L-serine at 1423, O-phospho-L-serine at 1457, O-phospho-L-serine at 1524, ubiquitinylated lysine}
  RPA heterotrimer = complex of RPA3, RPA1, RPA2
  RAD17:RFC = complex of RFC2, RFC5, RFC3, RAD17, RFC4
  RAD9:HUS1:RAD1 = complex of Homologues of HUS1, RAD9A, RAD1
  Homologues of HUS1 = any of HUS1, LOC119877459
Evidence (PubMed): 9925639, 10435622
Follows, from another pathway: TP53 forms homotetramers (in Regulation of TP53 Expression); ATR activation at DNA DSBs (in Processing of DNA double-strand break ends)
Followed by: step 7, step 5, step 6

(5) CHEK1 phosphorylates TP53
p-S15-TP53 Tetramer + 4 ATP → 4 ADP + p-S15,S20-TP53 Tetramer
Compartment: nucleoplasm
Enzyme or catalyst: p-S317,S345-CHEK1, protein serine/threonine kinase activity (EC 2.7.11.-)
Where:
  p-S15,S20-TP53 Tetramer = complex of 4 p-S15,S20-TP53
  p-S15,S20-TP53: with O-phospho-L-serine at 20, O-phospho-L-serine at 15
  p-S317,S345-CHEK1: with O-phospho-L-serine at 317, O-phospho-L-serine at 345
Evidence (PubMed): 10673501
Follows, from another pathway: Activation of CHEK1 at resected DNA DSBs (in Processing of DNA double-strand break ends); Dissociation of the COP1-p53 complex (in Autodegradation of the E3 ubiquitin ligase COP1); Recruitment and activation of Chk1 (in G2/M DNA damage checkpoint)
Followed by: step 8, step 19, step 11, step 17
Leads on, in another pathway, to: ING2 recruits EP300 to TP53 (in PI5P Regulates TP53 Acetylation); SETD9 methylates TP53 (in Regulation of TP53 Activity through Methylation); TP53 binds POU4F1 (in Regulation of TP53 Activity through Association with Co-factors); KAT6A and PML bind TP53 (in Regulation of TP53 Activity through Acetylation); TP53 binds POU4F2 (in Regulation of TP53 Activity through Association with Co-factors); TP53 binds PPP1R13L (in Regulation of TP53 Activity through Association with Co-factors); SMYD2 methylates TP53 (in Regulation of TP53 Activity through Methylation); TP53 binds ZNF385A (in Regulation of TP53 Activity through Association with Co-factors); TP53 binds the complex of JMY, EP300 and TTC5 (in Regulation of TP53 Activity through Methylation); p53 family members bind ASPP1 or ASPP2 (in Regulation of TP53 Activity through Association with Co-factors); RNF34 or RFFL ubiquitinates phosphorylated TP53 (in Regulation of TP53 Degradation); BRD7 binds TP53 and EP300 (in Regulation of TP53 Activity through Acetylation)

(6) PLK3 phosphorylates TP53
p-S15-TP53 Tetramer + 4 ATP → 4 ADP + p-S15,S20-TP53 Tetramer
Compartment: nucleoplasm
Enzyme or catalyst: PLK3, protein serine/threonine kinase activity (EC 2.7.11.-)
Evidence (PubMed): 11551930, 11447225
Followed by: step 8, step 19, step 11, step 17
Leads on, in another pathway, to: ING2 recruits EP300 to TP53 (in PI5P Regulates TP53 Acetylation); SETD9 methylates TP53 (in Regulation of TP53 Activity through Methylation); TP53 binds POU4F1 (in Regulation of TP53 Activity through Association with Co-factors); KAT6A and PML bind TP53 (in Regulation of TP53 Activity through Acetylation); TP53 binds POU4F2 (in Regulation of TP53 Activity through Association with Co-factors); TP53 binds PPP1R13L (in Regulation of TP53 Activity through Association with Co-factors); SMYD2 methylates TP53 (in Regulation of TP53 Activity through Methylation); TP53 binds ZNF385A (in Regulation of TP53 Activity through Association with Co-factors); TP53 binds the complex of JMY, EP300 and TTC5 (in Regulation of TP53 Activity through Methylation); p53 family members bind ASPP1 or ASPP2 (in Regulation of TP53 Activity through Association with Co-factors); RNF34 or RFFL ubiquitinates phosphorylated TP53 (in Regulation of TP53 Degradation); BRD7 binds TP53 and EP300 (in Regulation of TP53 Activity through Acetylation)

(7) CHEK2 phosphorylates TP53
p-S15-TP53 Tetramer + 4 ATP → 4 ADP + p-S15,S20-TP53 Tetramer
Compartment: nucleoplasm
Enzyme or catalyst: phospho-CHEK2 {O-phospho-L-threonine at 68, O-phospho-L-serine at 379, O-phospho-L-threonine at 383, O-phospho-L-threonine at 387}, protein serine/threonine kinase activity (EC 2.7.11.-)
Evidence (PubMed): 10710310, 10673500, 10570149, 10673501
Follows, from another pathway: p-T68-CHEK2 autophosphorylates (in Recruitment and ATM-mediated phosphorylation of repair and signaling proteins at DNA double strand breaks); Dissociation of the COP1-p53 complex (in Autodegradation of the E3 ubiquitin ligase COP1)
Followed by: step 8, step 19, step 11, step 17
Leads on, in another pathway, to: ING2 recruits EP300 to TP53 (in PI5P Regulates TP53 Acetylation); SETD9 methylates TP53 (in Regulation of TP53 Activity through Methylation); TP53 binds POU4F1 (in Regulation of TP53 Activity through Association with Co-factors); KAT6A and PML bind TP53 (in Regulation of TP53 Activity through Acetylation); TP53 binds POU4F2 (in Regulation of TP53 Activity through Association with Co-factors); TP53 binds PPP1R13L (in Regulation of TP53 Activity through Association with Co-factors); SMYD2 methylates TP53 (in Regulation of TP53 Activity through Methylation); TP53 binds ZNF385A (in Regulation of TP53 Activity through Association with Co-factors); TP53 binds the complex of JMY, EP300 and TTC5 (in Regulation of TP53 Activity through Methylation); p53 family members bind ASPP1 or ASPP2 (in Regulation of TP53 Activity through Association with Co-factors); RNF34 or RFFL ubiquitinates phosphorylated TP53 (in Regulation of TP53 Degradation); BRD7 binds TP53 and EP300 (in Regulation of TP53 Activity through Acetylation)

(8) NOC2L binds TP53
NOC2L + p-S15,S20-TP53 Tetramer → NOC2L:p-S15,S20-TP53
Compartment: nucleoplasm
Where:
  NOC2L:p-S15,S20-TP53 = complex of NOC2L, p-S15,S20-TP53 Tetramer
Evidence (PubMed): 16322561
Followed by: step 9

(9) AURKB binds TP53
AURKB + NOC2L:p-S15,S20-TP53 → AURKB:NOC2L:p-S15,S20-TP53
Compartment: nucleoplasm
Where:
  AURKB:NOC2L:p-S15,S20-TP53 = complex of AURKB, NOC2L:p-S15,S20-TP53
Evidence (PubMed): 20959462
Followed by: step 10

(10) AURKB phosphorylates TP53
4 ATP + AURKB:NOC2L:p-S15,S20-TP53 → 4 ADP + AURKB:NOC2L:p-S15,S20,S269,T284-TP53
Compartment: nucleoplasm
Enzyme or catalyst: AURKB:NOC2L:p-S15,S20-TP53, protein serine/threonine kinase activity (active unit: AURKB) (EC 2.7.11.-)
Where:
  AURKB:NOC2L:p-S15,S20,S269,T284-TP53 = complex of AURKB, p-S15,S20,S269,T284-TP53 Tetramer, NOC2L
  p-S15,S20,S269,T284-TP53 Tetramer = complex of 4 p-S15,S20,S269,T284-TP53
  p-S15,S20,S269,T284-TP53: with O-phospho-L-serine at 20, O-phospho-L-serine at 15, O-phospho-L-serine at 269, O-phospho-L-threonine at 284
Evidence (PubMed): 20959462

(11) TP53INP1 and HIPK2 bind TP53
p-HIPK2:PIN1 + p-S15,S20-TP53 Tetramer + TP53INP1 → TP53INP1:p-HIPK2:PIN1:p-S15,S20-TP53
Compartment: nucleoplasm
Where:
  p-HIPK2:PIN1 = complex of p-HIPK2, PIN1
  p-HIPK2: with phosphorylated residue
  TP53INP1:p-HIPK2:PIN1:p-S15,S20-TP53 = complex of p-HIPK2:PIN1, p-S15,S20-TP53 Tetramer, TP53INP1
Evidence (PubMed): 11511362, 23485397, 23000554, 12851404, 24145406
Followed by: step 12

(12) HIPK2 phosphorylates TP53
4 ATP + TP53INP1:p-HIPK2:PIN1:p-S15,S20-TP53 → p-S15,S20,S46-TP53 Tetramer + 4 ADP + p-HIPK2:PIN1 + TP53INP1
Compartment: nucleoplasm
Enzyme or catalyst: TP53INP1:p-HIPK2:PIN1:p-S15,S20-TP53, protein serine/threonine kinase activity (active unit: p-HIPK2) (EC 2.7.11.-)
Where:
  p-S15,S20,S46-TP53 Tetramer = complex of 4 p-S15,S20,S46-TP53
  p-S15,S20,S46-TP53: with O-phospho-L-serine at 15, O-phospho-L-serine at 20, O-phospho-L-serine at 46
Evidence (PubMed): 11511362, 11780126, 11740489, 12851404

(13) TP53 binds STK11 and NUAK1
TP53 Tetramer + NUAK1 + STK11 → TP53 Tetramer:STK11:NUAK1
Compartment: nucleoplasm
Where:
  TP53 Tetramer:STK11:NUAK1 = complex of TP53 Tetramer, NUAK1, STK11
Evidence (PubMed): 17108107, 21317932
Follows, from another pathway: TP53 forms homotetramers (in Regulation of TP53 Expression)
Followed by: step 14

(14) STK11 (LKB1) phosphorylates NUAK1
ATP + TP53 Tetramer:STK11:NUAK1 → TP53 Tetramer:STK11:p-T211-NUAK1 + ADP
Compartment: nucleoplasm
Enzyme or catalyst: TP53 Tetramer:STK11:NUAK1, protein serine/threonine kinase activity (active unit: STK11) (EC 2.7.11.-)
Where:
  TP53 Tetramer:STK11:p-T211-NUAK1 = complex of TP53 Tetramer, STK11, phospho-NUAK1
  phospho-NUAK1: with O-phospho-L-threonine at 211
Evidence (PubMed): 21317932
Followed by: step 15

(15) NUAK1 phosphorylates TP53
TP53 Tetramer:STK11:p-T211-NUAK1 + 8 ATP → p-S15,S392-TP53 Tetramer + 8 ADP + STK11 + phospho-NUAK1
Compartment: nucleoplasm
Enzyme or catalyst: TP53 Tetramer:STK11:p-T211-NUAK1, protein serine/threonine kinase activity (active unit: phospho-NUAK1) (EC 2.7.11.-)
Where:
  p-S15,S392-TP53 Tetramer = complex of 4 p-S15,S392-TP53
  p-S15,S392-TP53: with O-phospho-L-serine at 15, O-phospho-L-serine at 392
Evidence (PubMed): 21317932

(16) ATM phosphorylates DYRK2
2 ATP + DYRK2 → phospho-DYRK2 + 2 ADP
Compartment: nucleoplasm
Enzyme or catalyst: phospho-ATM, protein serine/threonine kinase activity (EC 2.7.11.-)
Where:
  phospho-DYRK2: with O-phospho-L-threonine at 106, O-phospho-L-serine at 442
Evidence (PubMed): 19965871
Follows, from another pathway: MRN activates ATM (in DNA Damage/Telomere Stress Induced Senescence)
Followed by: step 17

(17) DYRK2 phosphorylates TP53
p-S15,S20-TP53 Tetramer + 4 ATP → p-S15,S20,S46-TP53 Tetramer + 4 ADP
Compartment: nucleoplasm
Enzyme or catalyst: phospho-DYRK2, protein serine/threonine kinase activity (EC 2.7.11.-)
Evidence (PubMed): 17349958

(18) CK2 binds FACT
Casein kinase II + FACT complex → CK2:FACT
Compartment: nucleoplasm
Where:
  Casein kinase II = complex of 2 CSNK2B, CSN2KA dimer
  CSN2KA dimer = any of CSNK2A1 dimer, CSNK2A1:CSNK2A2, CSNK2A2 dimer
  CSNK2A1 dimer = complex of 2 CSNK2A1
  CSNK2A1:CSNK2A2 = complex of CSNK2A2, CSNK2A1
  CSNK2A2 dimer = complex of 2 CSNK2A2
  FACT complex = complex of SUPT16H, SSRP1
  CK2:FACT = complex of Casein kinase II, FACT complex
Evidence (PubMed): 12393879, 11239457
Followed by: step 19

(19) CK2:FACT phosphorylates TP53
p-S15,S20-TP53 Tetramer + 4 ATP → 4 ADP + p-S15,S20,S392-TP53 Tetramer
Compartment: nucleoplasm
Enzyme or catalyst: CK2:FACT, protein serine/threonine kinase activity (active unit: Casein kinase II) (EC 2.7.11.-)
Where:
  p-S15,S20,S392-TP53 Tetramer = complex of 4 p-S15,S20,S392-TP53
  p-S15,S20,S392-TP53: with O-phospho-L-serine at 20, O-phospho-L-serine at 15, O-phospho-L-serine at 392
Evidence (PubMed): 12393879, 11239457

(20) TP53 binds HIPK1
TP53 Tetramer + HIPK1 → TP53 Tetramer:HIPK1
Compartment: nucleoplasm
Where:
  TP53 Tetramer:HIPK1 = complex of TP53 Tetramer, HIPK1
Evidence (PubMed): 12702766, 23676219
Follows, from another pathway: TP53 forms homotetramers (in Regulation of TP53 Expression)

(21) CDK2 phosphorylates TP53
TP53 Tetramer + 4 ATP → p-S315-TP53 Tetramer + 4 ADP
Compartment: nucleoplasm
Enzyme or catalyst: CCNA:p-T160-CDK2, cyclin-dependent protein serine/threonine kinase activity (EC 2.7.11.22)
Where:
  p-S315-TP53 Tetramer = complex of 4 p-S315-TP53
  p-S315-TP53: with O-phospho-L-serine at 315
  CCNA:p-T160-CDK2 = complex of CCNA, phospho-CDK2
  CCNA = any of CCNA1, CCNA2
  phospho-CDK2: with O-phospho-L-threonine at 160
Evidence (PubMed): 10884347
Follows, from another pathway: TP53 forms homotetramers (in Regulation of TP53 Expression)

(22) CDK5 phosphorylates TP53
TP53 Tetramer + 12 ATP → 12 ADP + p-S15,S33,S46-TP53 Tetramer
Compartment: nucleoplasm
Enzyme or catalyst: p-Y15,S159-CDK5:CDK5R1 (99-307), protein serine/threonine kinase activity (EC 2.7.11.-)
Where:
  p-S15,S33,S46-TP53 Tetramer = complex of 4 p-S15,S33,S46-TP53
  p-S15,S33,S46-TP53: with O-phospho-L-serine at 15, O-phospho-L-serine at 33, O-phospho-L-serine at 46
  p-Y15,S159-CDK5:CDK5R1 (99-307) = complex of phospho-CDK5, CDK5R1(99-307)
  phospho-CDK5: with O4'-phospho-L-tyrosine at 15, O-phospho-L-serine at 159
Evidence (PubMed): 17591690, 10604467, 12064478, 10500146, 18490454
Follows, from another pathway: TP53 forms homotetramers (in Regulation of TP53 Expression)

(23) TAF1 phosphorylates TP53
TP53 Tetramer + 4 ATP → p-T55-TP53 Tetramer + 4 ADP
Compartment: nucleoplasm
Enzyme or catalyst: TFIID, protein serine/threonine kinase activity (active unit: TAF1) (EC 2.7.11.-)
Where:
  p-T55-TP53 Tetramer = complex of 4 p-T55-TP53
  p-T55-TP53: with O-phospho-L-threonine at 55
  TFIID = complex of TAF4, TAF1, TBP, Ghost homologue of TAF13, TAF12, TAF3, TAF5, TAF15, TAF9B, TAF8, TAF9, TAF4B, TAF11, TAF2, TAF7,TAF7L, TAF6, TAF10
  TAF7,TAF7L = any of TAF7, TAF7L
Evidence (PubMed): 15053879
Follows, from another pathway: TP53 forms homotetramers (in Regulation of TP53 Expression)

(24) AURKA phosphorylates TP53
TP53 Tetramer + 4 ATP → p-S315-TP53 Tetramer + 4 ADP
Compartment: nucleoplasm
Enzyme or catalyst: p-T288-AURKA:TPX2, protein serine/threonine kinase activity (active unit: p-T288-AURKA) (EC 2.7.11.-)
Where:
  p-T288-AURKA:TPX2 = complex of TPX2, p-T288-AURKA
  p-T288-AURKA: with O-phospho-L-threonine at 288
Evidence (PubMed): 14702041, 19121998
Follows, from another pathway: TP53 forms homotetramers (in Regulation of TP53 Expression)

(25) MDM2 ubiquitinates DYRK2
DYRK2 + Ubiquitin → PolyUb-DYRK2
Compartment: nucleoplasm
Enzyme or catalyst: p-S166,S188-MDM2 dimer, p-S166,S188-MDM2:MDM4, ubiquitin protein ligase activity (EC 2.3.2.-)
Where:
  Ubiquitin = any of RPS27A(1-76) homologue A0A8I3NUE4, UBA52(1-76) homologue A0A8I3PFZ3, RPS27A(1-76), UBA52(1-76)
  PolyUb-DYRK2: with ubiquitinylated lysine
  p-S166,S188-MDM2 dimer, p-S166,S188-MDM2:MDM4 = any of p-S166,S188-MDM2 dimer, p-S166,S188-MDM2:MDM4
  p-S166,S188-MDM2 dimer = complex of 2 p-S166,S188-MDM2
  p-S166,S188-MDM2: with O-phospho-L-serine at 166, O-phospho-L-serine at 188
  p-S166,S188-MDM2:MDM4 = complex of MDM4, p-S166,S188-MDM2
Evidence (PubMed): 19965871
Follows, from another pathway: MDM2 forms homo- or heterodimers (in Regulation of TP53 Degradation)

Participating genes (86): A0A8I3NUE4, A0A8I3PFZ3, ATM, ATR, ATRIP, AURKA, AURKB, BARD1, BLM, BRCA1, BRIP1, CCNA1, CCNA2, CDK2, CDK5, CDK5R1, CHEK1, CHEK2, CSNK2A1, CSNK2A2, CSNK2B, DNA2, DYRK2, EXO1, HIPK1, HIPK2, HUS1, KAT5, LOC119877459, MDM2, MDM4, MRE11, NBN, NOC2L, NUAK1, PIN1, PLK3, PRKAA2, PRKAB1, PRKAB2, PRKAG1, PRKAG2, PRKAG3, RAD1, RAD17, RAD50, RAD9A, RBBP8, RFC2, RFC3, RFC4, RFC5, RHNO1, RMI2, RPA1, RPA2, RPA3, RPS27A, SSRP1, STK11, SUPT16H, TAF1, TAF10, TAF11, TAF12, TAF15, TAF2, TAF3, TAF4, TAF4B, TAF5, TAF6, TAF7, TAF7L, TAF8, TAF9, TAF9B, TBP, TOP3A, TOPBP1, TP53, TP53INP1, TP53RK, TPX2, UBA52, WRN